Organism: Salvia bowleyana
Source: MapMan bin assignment (PLAZA 5.0)

Genes assigned to this bin (4):
SalBow5G0038 SalBow5G4024 SalBow5G4230 SalBow5G4823

MapMan bin: Phytohormone action > jasmonic acid > biosynthesis > phospholipase A (DAD1)
Identifier: 11.7.1.1
Parent bin: Phytohormone action > jasmonic acid > biosynthesis
